Organism: Onychostoma macrolepis. Proteins placed by automatic annotation (unreviewed entries).

Sub-pathway: lanosterol from farnesyl diphosphate
Step 1 of 3: squalene synthase (EC 2.5.1.21). Genes: G5714_020079 (A0A7J6BZK5)
  2 (2E,6E)-farnesyl diphosphate + NADPH + H(+) = squalene + 2 diphosphate + NADP(+) [RHEA:32295]
  2 (2E,6E)-farnesyl diphosphate + NADH + H(+) = squalene + 2 diphosphate + NAD(+) [RHEA:32299]
  presqualene diphosphate + NADH + H(+) = squalene + diphosphate + NAD(+) [RHEA:22228]
  presqualene diphosphate + NADPH + H(+) = squalene + diphosphate + NADP(+) [RHEA:22232]
  2 (2E,6E)-farnesyl diphosphate = presqualene diphosphate + diphosphate [RHEA:22672]
Step 2 of 3: squalene monooxygenase (EC 1.14.14.17). Genes: G5714_018922 (A0A7J6C0F0), G5714_015729 (A0A7J6C6L5)
  squalene + reduced [NADPH--hemoprotein reductase] + O2 = (S)-2,3-epoxysqualene + oxidized [NADPH--hemoprotein reductase] + H2O + H(+) [RHEA:25282]

Pathway: lanosterol biosynthesis (terpene metabolism) in Onychostoma macrolepis.
